Organism: Methanospirillum hungatei JF-1, genome GCF_000013445.1 (Euryarchaeota); 2 of 4 orthologous groups of one pathway present.

- ProC, Pyrroline-5-carboxylate reductase (COG0345; EC 1.5.1.2): MHUN_RS04475 (WP_275039209.1, 251 aa)
  (1) L-proline + NAD(+) = (S)-1-pyrroline-5-carboxylate + NADH + 2 H(+). (2) L-proline + NADP(+) = (S)-1-pyrroline-5-carboxylate + NADPH + 2 H(+)
- OCDMu, Ornithine cyclodeaminase (COG2423; EC 4.3.1.12): MHUN_RS10015 (WP_011448901.1, 324 aa)
  L-ornithine = L-proline + NH4(+)
Not found in this genome: ProB (COG0263), ProA (COG0014)

Pathway or system: Proline biosynthesis.
